Organism: Streptomyces angustmyceticus. Proteins placed by automatic annotation (unreviewed entries).

Sub-pathway: UDP-alpha-D-glucuronate from UDP-alpha-D-glucose
Step 1 of 1: UDP-glucose 6-dehydrogenase (EC 1.1.1.22). Genes: San01_46640 (A0A5J4LD05)
  UDP-alpha-D-glucose + 2 NAD(+) + H2O = UDP-alpha-D-glucuronate + 2 NADH + 3 H(+) [RHEA:23596]

Pathway: UDP-alpha-D-glucuronate biosynthesis (nucleotide-sugar biosynthesis) in Streptomyces angustmyceticus.
